Tetrahydrofolate interconversion in Sclerurus mexicanus

Class: One-carbon metabolism. Proteins placed by automatic annotation (unreviewed entries).

Member: glycine hydroxymethyltransferase (EC 2.1.2.1). Genes: Shmt1 (SCLMEX_R07377, A0A7K8W9Y2)
  (6R)-5,10-methylene-5,6,7,8-tetrahydrofolate + glycine + H2O = (6S)-5,6,7,8-tetrahydrofolate + L-serine [RHEA:15481]
Member: methylenetetrahydrofolate reductase (NADPH) (EC 1.5.1.53); methylenetetrahydrofolate reductase [NAD(P)H] (EC 1.5.1.20). Genes: Mthfr (SCLMEX_R14206, A0A7K8WFG3)
  (6S)-5-methyl-5,6,7,8-tetrahydrofolate + NADP(+) = (6R)-5,10-methylene-5,6,7,8-tetrahydrofolate + NADPH + H(+) [RHEA:19817]
Member: methenyltetrahydrofolate cyclohydrolase (EC 3.5.4.9); formate--tetrahydrofolate ligase (EC 6.3.4.3). Genes: Mthfd1 (SCLMEX_R09146, A0A7K8WS49)
  (6R)-5,10-methenyltetrahydrofolate + H2O = (6R)-10-formyltetrahydrofolate + H(+) [RHEA:23700]
  (6S)-5,6,7,8-tetrahydrofolate + formate + ATP = (6R)-10-formyltetrahydrofolate + ADP + phosphate [RHEA:20221]
Other members. Genes: Shmt2 (SCLMEX_R07889, A0A7K8W354), Mthfd1l (SCLMEX_R08241, A0A7K8WDZ8)
